Organism: Oryza sativa ssp. indica
Source: MapMan bin assignment (PLAZA 5.0)

Genes assigned to this bin (1):
- OsR498G0408719400.01

MapMan bin: RNA processing > organelle machinery > pre-mRNA splicing > plastidial RNA splicing > splicing factor (CFM2)
Identifier: 16.11.4.1.2
Parent bin: RNA processing > organelle machinery > pre-mRNA splicing > plastidial RNA splicing
